Pathway: Nicotinate and nicotinamide metabolism - Aspergillus chevalieri
KEGG pathway ache00760
Organism: Aspergillus chevalieri (Eukaryotes > Fungi > Ascomycetes > Eurotiomycetes)
Genes are placed on KEGG's reference pathway by orthology. The organism may not use every step.
Only part of this genome's gene assignments is listed here.
Class: Metabolism > Metabolism of cofactors and vitamins

## NAD biosynthesis, aspartate => quinolinate => NAD (module M00115, partly present)
Step 1: L-Aspartate => Iminoaspartate. Reaction R00481 or R07410 or R07407.
Step 2: Iminoaspartate => Quinolinate. Reaction R04292.
Step 3: Quinolinate => Nicotinate D-ribonucleotide. Nicotinate D-ribonucleotide + Diphosphate + CO2 <=> Quinolinate + 5-Phospho-alpha-D-ribose 1-diphosphate (R03348, EC 2.4.2.19). Catalysed by nicotinate-nucleotide pyrophosphorylase (carboxylating): ACHE_70521S.
Step 4: Nicotinate D-ribonucleotide <=> Deamino-NAD+. ATP + Nicotinate D-ribonucleotide <=> Diphosphate + Deamino-NAD+ (R03005, EC 2.7.7.1, 2.7.7.18). Catalysed by nicotinamide mononucleotide adenylyltransferase: ACHE_80678A; nicotinamide-nucleotide adenylyltransferase: ACHE_20633S.
Step 5: Deamino-NAD+ => NAD+. ATP + Deamino-NAD+ + L-Glutamine + H2O <=> AMP + Diphosphate + NAD+ + L-Glutamate (R00257, EC 6.3.5.1). Catalysed by NAD+ synthase (glutamine-hydrolysing): QNS1 (ACHE_50709S).

## Further reactions
  Succinate semialdehyde => Succinate. Succinate semialdehyde + NAD+ + H2O <=> Succinate + NADH + H+ (R00713, EC 1.2.1.16). Catalysed by succinate-semialdehyde dehydrogenase / glutarate-semialdehyde dehydrogenase: UGA2_2 (ACHE_11391A), ACHE_11534S, ACHE_30197S, ACHE_51087A, UGA2_1 (ACHE_60947S).
  Succinate semialdehyde => Succinate. Succinate semialdehyde + NADP+ + H2O <=> Succinate + NADPH + H+ (R00714, EC 1.2.1.16, 1.2.1.79). Catalysed by succinate-semialdehyde dehydrogenase / glutarate-semialdehyde dehydrogenase: UGA2_2, ACHE_11534S, ACHE_30197S, ACHE_51087A, UGA2_1.
  Nicotinate D-ribonucleotide <=> Nicotinate. Nicotinate D-ribonucleotide + Diphosphate + ADP + Orthophosphate <=> Nicotinate + 5-Phospho-alpha-D-ribose 1-diphosphate + ATP + H2O + H+ (R01724, EC 6.3.4.21). Catalysed by nicotinate phosphoribosyltransferase: NPT1 (ACHE_70668S).
  Nicotinate D-ribonucleotide => Nicotinate D-ribonucleoside. Nicotinate D-ribonucleotide + H2O <=> Nicotinate D-ribonucleoside + Orthophosphate (R03346, EC 3.1.3.-). Catalysed by IMP and pyridine-specific 5'-nucleotidase: ISN1 (ACHE_51268S).
  Nicotinate D-ribonucleoside <=> Nicotinate. Nicotinate D-ribonucleoside + Orthophosphate <=> Nicotinate + alpha-D-Ribose 1-phosphate + H+ (R02295, EC 2.4.2.1). Catalysed by purine-nucleoside phosphorylase: ACHE_50274S.
  Nicotinate D-ribonucleoside => Nicotinate D-ribonucleotide. Nicotinate D-ribonucleotide + ADP <=> Nicotinate D-ribonucleoside + ATP (R03347, EC 2.7.1.173). Catalysed by nicotinamide/nicotinate riboside kinase: NRK1 (ACHE_10817S).
  Nicotinate D-ribonucleoside => Nicotinate. Nicotinate D-ribonucleoside + H2O <=> Nicotinate + D-Ribose (R10046, EC 3.2.2.3). Catalysed by uridine nucleosidase: URH1 (ACHE_11494S).
  Deamino-NAD+ => Nicotinate D-ribonucleotide. Deamino-NAD+ + H2O <=> AMP + Nicotinate D-ribonucleotide (R03004, EC 3.6.1.22). Catalysed by NAD+ diphosphatase: NPY1 (ACHE_50708A).
  NAD+ => Nicotinamide D-ribonucleotide. NAD+ + H2O <=> AMP + Nicotinamide D-ribonucleotide (R00103, EC 3.6.1.22). Catalysed by NAD+ diphosphatase: NPY1.
  Nicotinamide D-ribonucleotide <=> NAD+. ATP + Nicotinamide D-ribonucleotide <=> Diphosphate + NAD+ (R00137, EC 2.7.7.1, 2.7.7.18). Catalysed by nicotinamide mononucleotide adenylyltransferase: ACHE_80678A; nicotinamide-nucleotide adenylyltransferase: ACHE_20633S.
  NAD+ => NADP+. ATP + NAD+ <=> ADP + NADP+ (R00104, EC 2.7.1.23). Catalysed by NAD+ kinase: UTR1 (ACHE_40085S).
  NAD+ => Nicotinamide. NAD+ + Histone N6-acetyl-L-lysine + H2O <=> Nicotinamide + Histone-L-lysine + O-Acetyl-ADP-ribose + H+ (R10633, EC 2.3.1.286). Catalysed by NAD-dependent protein deacetylase SIR2: SIR2 (ACHE_10260S), ACHE_30817A, HST2 (ACHE_31250S), ACHE_80280A; NAD-dependent protein deacetylase/lipoamidase sirtuin 4: ACHE_60778A; NAD-dependent protein deacetylase sirtuin 5: ACHE_80718S.
  NAD+ => Nicotinamide. NAD+ + Protein N6-acetyl-L-lysine + H2O <=> Nicotinamide + Protein lysine + O-Acetyl-ADP-ribose + H+ (R10634, EC 2.3.1.286). Catalysed by NAD-dependent protein deacetylase SIR2: SIR2, ACHE_30817A, HST2, ACHE_80280A; NAD-dependent protein deacetylase/lipoamidase sirtuin 4: ACHE_60778A; NAD-dependent protein deacetylase sirtuin 5: ACHE_80718S.
  Nicotinamide D-ribonucleotide => Nicotinamide-beta-riboside. Nicotinamide D-ribonucleotide + H2O <=> Nicotinamide-beta-riboside + Orthophosphate (R02323, EC 3.1.3.-). Catalysed by IMP and pyridine-specific 5'-nucleotidase: ISN1.
  Nicotinamide-beta-riboside => Nicotinamide. Nicotinamide-beta-riboside + H2O <=> Nicotinamide + D-Ribose (R01273, EC 3.2.2.3). Catalysed by uridine nucleosidase: URH1.
  Nicotinamide-beta-riboside <=> Nicotinamide. Nicotinamide-beta-riboside + Orthophosphate <=> Nicotinamide + alpha-D-Ribose 1-phosphate (R02294, EC 2.4.2.1). Catalysed by purine-nucleoside phosphorylase: ACHE_50274S.
  Nicotinamide-beta-riboside => Nicotinamide D-ribonucleotide. ATP + Nicotinamide-beta-riboside <=> ADP + Nicotinamide D-ribonucleotide (R02324, EC 2.7.1.22). Catalysed by nicotinamide/nicotinate riboside kinase: NRK1.
